One subsystem of Gut microbiome atlas model msp_1560, a genome-scale metabolic model of unclassified Muribaculaceae (metagenomic species pangenome msp_1560): 4 reactions.
The model file names no subsystems; reactions are grouped by the subsystem or pathway that their identifiers have in BiGG, VMH, KEGG or MetaCyc, so a group may be only a fragment of its pathway.

1. glutathione hydralase (periplasmic), EC 2.3.2.2, 3.4.11.4
   H2O + GSH <=> L-Glutamate + Cys-Gly  (cytosol)

2. membrane alanyl aminopeptidase, EC 3.4.11.2, 3.4.11.1, 3.4.11.23, 3.4.13.3
   H2O + Cys-Gly <=> Glycine + L-Cysteine  (cytosol)

3. 2'-deoxyribonucleoside-diphosphate:tryparedoxin-disulfide, EC 1.17.4.1
   H2O + 2'-Deoxyribonucleoside diphosphate + Tryparedoxin disulfide => 2 H+ + Ribonucleoside diphosphate + Tryparedoxin  (cytosol)

4. 2'-deoxyribonucleoside-diphosphate:trypanothione-disulfide, EC 1.17.4.1
   TSH + Ribonucleoside diphosphate => H2O + TSST + 2'-Deoxyribonucleoside diphosphate  (cytosol)

Subsystem: Glutathione metabolism